Histidine biosynthesis in Tardibacter chloracetimidivorans JJ-A5

Genome GCF_001890385.1 (Alphaproteobacteria); 8 of 11 orthologous groups present.

- PrsA, Phosphoribosylpyrophosphate synthetase (COG0462; EC 2.7.6.1): BSL82_RS16255 (WP_072598303.1, 311 aa)
- HisG, ATP phosphoribosyltransferase (COG0040; EC 2.4.2.17): BSL82_RS12415 (WP_072597796.1, 222 aa)
- HisI2, Phosphoribosyl-ATP pyrophosphohydrolase (COG0140; EC 3.6.1.31): BSL82_RS06995 (WP_072596636.1, 107 aa)
- HisA, Phosphoribosylformimino-5-aminoimidazole carboxamide ribonucleotide (ProFAR) isomerase (COG0106; EC 5.3.1.16): BSL82_RS06980 (WP_072596633.1, 246 aa)
- HisF, Imidazole glycerol-phosphate, synthase subunit (COG0107; EC 4.3.2.10): BSL82_RS06985 (WP_072596634.1, 254 aa)
- HisH, Imidazole glycerol-phosphate synthase, glutamine amidotransferase subunit (COG0118; EC 4.3.2.10): BSL82_RS06975 (WP_072596632.1, 209 aa)
- HisB2, Imidazole glycerol-phosphate dehydratase (COG0131; EC 4.2.1.19): BSL82_RS06970 (WP_072598652.1, 199 aa)
- HisD, Histidinol dehydrogenase (COG0141; EC 1.1.1.23): BSL82_RS11030 (WP_072597571.1, 441 aa), BSL82_RS12420 (WP_072597797.1, 428 aa)
Not found in this genome: HisI1 (COG0139), HisB1/GmhB (COG0241), HIS2 (COG1387)
